Prephenate biosynthesis in Achromobacter animicus

Class: Metabolic intermediate biosynthesis. Proteins placed by automatic annotation (unreviewed entries).

Sub-pathway: prephenate from chorismate
Step 1 of 1: chorismate mutase (EC 5.4.99.5); prephenate dehydratase (EC 4.2.1.51). Genes: pheA (LMG26690_01844, A0A6S6ZQE3)
  chorismate = prephenate [RHEA:13897]
  prephenate + H(+) = 3-phenylpyruvate + CO2 + H2O [RHEA:21648]
